Reactions with no subsystem in unclassified Atopobiaceae (metagenomic species pangenome msp_1142) (part 2 of 2)
Subsystem of Gut microbiome atlas model msp_1142, a genome-scale metabolic model of unclassified Atopobiaceae (metagenomic species pangenome msp_1142). It holds 320 reactions.

165. L-Alanyl-tRNA:UDP-N-acetylmuramoyl-L-alanyl-D-glutamyl-L-lysyl-D-, EC 2.3.2.10
   4 H+ + Undecaprenyl-diphospho-N-acetylmuramoyl-(N-acetylglucosamine)-L- alanyl-D-isoglutaminyl-L-lysyl-(glycyl)5-D-alanyl-D-alanine + 5 tRNA(Gly) → Undecaprenyl-diphospho-N-acetylmuramoyl-(N-acetylglucosamine)-L-alanyl-D-isoglutaminyl-L-lysyl-D-alanyl-D-alanine + 5 Glycyl-tRNA(Gly)  (cytosol)

166. L-Alanyl-tRNA:UDP-N-acetylmuramoyl-L-alanyl-D-glutamyl-L-lysyl-D-, EC 2.3.2.10
   Undecaprenyl-diphospho-N-acetylmuramoyl-(N-acetylglucosamine)-L-alanyl-D-glutaminyl-meso-2,6-diaminopimeloyl-D-alanyl-D-alanine + 5 Glycyl-tRNA(Gly) → 5 H+ + Undecaprenyl-diphospho-N-acetylmuramoyl-(N-acetylglucosamine)-L- alanyl-D-glutaminyl-meso-2,6-diaminopimeloyl-(glycyl)5-D-alanyl-D- alanine + 5 tRNA(Gly)  (cytosol)

167. Undecaprenyl-diphospho-N-acetylmuramoyl-(N-acetylglucosamine)-, EC 6.3.1.2
   ATP + NH3 + Undecaprenyl-diphospho-N-acetylmuramoyl--N-acetylglucosamine-L-ala-D-glu-meso-2-6-diaminopimeloyl-D-ala-D-ala → ADP + Phosphate + H+ + Undecaprenyl-diphospho-N-acetylmuramoyl-(N-acetylglucosamine)-L-alanyl-D-glutaminyl-meso-2,6-diaminopimeloyl-D-alanyl-D-alanine  (cytosol)

168. rxn03548, EC 1.1.1.1
   trans-3-Chloro-2-propene-1-ol → 2 H+ + 3-Chloroallyl aldehyde  (cytosol)

169. rxn03549, EC 1.1.1.1
   cis-3-Chloro-2-propene-1-ol → 2 H+ + 3-Chloroallyl aldehyde  (cytosol)

170. UDPMurAc(oyl-L-Ala-D-gamma-Glu-L-Lys-D-Ala-D-Ala):undecaprenyl-, EC 2.7.8.13
   Undecaprenylphosphate + UDP-N-acetylmuramoyl-L-alanyl-D-glutamyl-L-lysyl-D-alanyl-D-alanine ⇌ UMP + N-acetylmuramoyl-L-alanyl-D-glutamyl-L-lysyl-D-alanyl-D-alanine-diphosphoundecaprenol  (cytosol)

171. di-trans,poly-cis-decaprenyl-diphosphate:isopentenyl-diphosphate, EC 2.5.1.31
   Isopentenyldiphosphate + all trans Decaprenyl diphosphate → PPi + Bactoprenyl diphosphate  (cytosol)

172. murein polymerizing transglycosylase 2 (three linked units)
   Undecaprenyl-diphospho-N-acetylmuramoyl--N-acetylglucosamine-L-ala-D-glu-meso-2-6-diaminopimeloyl-D-ala-D-ala + two linked disacharide pentapeptide murein units (uncrosslinked, middle of chain) ⇌ Bactoprenyl diphosphate + three linked disacharide pentapeptide murein units (uncrosslinked, middle of chain)  (cytosol)

173. murein crosslinking transpeptidase 1A:(A2pm->D-ala) (periplasm)
   three linked disacharide pentapeptide murein units (uncrosslinked, middle of chain) ⇌ 2 D-Alanine + three disacharide linked murein units (pentapeptide crosslinked tetrapeptide (A2pm->D-ala) tetrapeptide corsslinked tetrapeptide (A2pm->D-ala)) (middle of chain)  (cytosol)

174. murein D,D-carboxypeptidase (murein5px4p) (periplasm), EC 3.4.16.4
   H2O + two disacharide linked murein units, pentapeptide crosslinked tetrapeptide (A2pm->D-ala) (middle of chain) ⇌ D-Alanine + two disacharide linked murein units, tetrapeptide corsslinked tetrapeptide (A2pm->D-ala) (middle of chain)  (cytosol)

175. murein D,D-carboxypeptidase (murein5px4px4p) (periplasm), EC 3.4.16.4
   H2O + three disacharide linked murein units (pentapeptide crosslinked tetrapeptide (A2pm->D-ala) tetrapeptide corsslinked tetrapeptide (A2pm->D-ala)) (middle of chain) ⇌ D-Alanine + three disacharide linked murein units (tetrapeptide crosslinked tetrapeptide (A2pm->D-ala) & tetrapeptide corsslinked tetrapeptide (A2pm->D-ala)) (middle of chain)  (cytosol)

176. murein D,D-carboxypeptidase (murein5p5p) (periplasm), EC 3.4.16.4
   H2O + two linked disacharide pentapeptide murein units (uncrosslinked, middle of chain) ⇌ D-Alanine + two linked disacharide pentapeptide and tetrapeptide murein units (uncrosslinked, middle of chain)  (cytosol)

177. murein D,D-carboxypeptidase (murein5p4p) (periplasm), EC 3.4.16.4
   H2O + two linked disacharide pentapeptide and tetrapeptide murein units (uncrosslinked, middle of chain) ⇌ D-Alanine + two linked disacharide tetrapeptide murein units (uncrosslinked, middle of chain)  (cytosol)

178. murein D,D-carboxypeptidase (murein5p3p) (periplasm), EC 3.4.16.4
   H2O + two linked disacharide pentapeptide and tripeptide murein units (uncrosslinked, middle of chain) ⇌ D-Alanine + two linked disacharide tetrapeptide and tripeptide murein units (uncrosslinked, middle of chain)  (cytosol)

179. murein L,D-carboxypeptidase (murein4p4p) (periplasm), EC 3.4.17.13
   H2O + two linked disacharide tetrapeptide murein units (uncrosslinked, middle of chain) ⇌ D-Alanine + two linked disacharide tetrapeptide and tripeptide murein units (uncrosslinked, middle of chain)  (cytosol)

180. murein L,D-carboxypeptidase (murein4p3p) (periplasm), EC 3.4.17.13
   H2O + two linked disacharide tetrapeptide and tripeptide murein units (uncrosslinked, middle of chain) ⇌ D-Alanine + two linked disacharide tripeptide murein units (uncrosslinked, middle of chain)  (cytosol)

181. D-alanine-poly(phosphoribitol) ligase, EC 6.1.1.13
   45 ATP + 45 D-Alanine + Prenol-45n teichoic acid → 45 PPi + 45 AMP + Prenol-45n teichoic acid-alanine substituted  (cytosol)

182. murein D,D-endopeptidase (murein5px4p) (periplasm)
   H2O + two disacharide linked murein units, pentapeptide crosslinked tetrapeptide (A2pm->D-ala) (middle of chain) ⇌ two linked disacharide pentapeptide and tetrapeptide murein units (uncrosslinked, middle of chain)  (cytosol)

183. S-prenyl-L-cysteine:oxygen oxidoreductase, EC 1.8.3.5
   H2O + O2 + Prenyl-L-cysteine → H2O2 + L-Cysteine + Prenal  (cytosol)

184. cysteine synthase (Thiosulfate), EC 4.2.99.8, 2.5.1.47, 2.5.1.49
   H2S2O3 + O-Acetyl-L-serine + trdrd → Acetate + Sulfite + L-Cysteine + trdox  (cytosol)

185. Secondary_alcohol:NAD+ oxidoreductase, EC 1.1.1.1
   NADH + H+ + Ketone → NAD + Secondary alcohol  (cytosol)

186. L-Histidinal:NAD+ oxidoreductase, EC 1.1.1.23
   2 NADH + H+ + L-Histidine → H2O + 2 NAD + L-Histidinal  (cytosol)

187. 2-Lysophosphatidylcholine acylhydrolase, EC 3.1.1.5
   2 H2O + Lecithin → 2 Carboxylic acid + 2 H+ + Glycerophosphocholine  (cytosol)

188. (S)-2-Hydroxy-acid:oxygen 2-oxidoreductase, EC 1.1.3.15
   O2 + (S)-2-Hydroxyacid → H2O2 + 2-Oxo acid  (cytosol)

189. rxn05778, EC 1.4.1.1, 1.4.1.2, 1.4.1.3, 1.4.1.4, 1.4.1.5, 1.4.1.7, 1.4.1.8, 1.4.1.9, 1.4.1.10, 1.4.1.12, 1.4.1.15, 1.4.1.19, 1.4.1.20
   NADH + NH3 + 2-Oxo acid → H2O + NAD + alpha-Amino acid  (cytosol)

190. rxn05779, EC 1.4.1.1, 1.4.1.2, 1.4.1.3, 1.4.1.4, 1.4.1.5, 1.4.1.7, 1.4.1.8, 1.4.1.9, 1.4.1.10, 1.4.1.12, 1.4.1.15, 1.4.1.19, 1.4.1.20
   NADPH + NH3 + 2-Oxo acid → H2O + NADP + alpha-Amino acid  (cytosol)

191. acyl-[acyl-carrier-protein]:NAD+ oxidoreductase, EC 1.3.1.9
   NADH + H+ + trans-2,3-Dehydroacyl-[acyl-carrier protein] → NAD + Acyl-[acyl-carrier protein]  (cytosol)

192. NADH:ubiquinone oxidoreductase, EC 1.6.5.3
   NADH + H+ + Q → NAD + QH2  (cytosol)

193. Protein-tyrosine-phosphate phosphohydrolase, EC 3.1.3.48
   H2O + Protein tyrosine phosphate → Phosphate + H+ + Protein tyrosine  (cytosol)

194. tRNA-uridine uracilmutase, EC 5.4.99.12
   tRNA uridine → tRNA pseudouridine  (cytosol)

195. ADP-D-ribosyl-[dinitrogen reductase] ADPribosylhydrolase, EC 3.2.2.24
   H2O + ADP-D-ribosyl-[dinitrogen reductase] ⇌ ADP-D-ribose + [Dinitrogen reductase]  (cytosol)

196. tRNA-guanine:queuine tRNA-ribosyltransferase, EC 2.4.2.29
   Base Q + tRNA guanine → H+ + Guanine + tRNA queuine  (cytosol)

197. Monoamide of a dicarboxylic acid amidohydrolase, EC 3.5.1.3
   H2O + Monoamide of a dicarboxylic acid → NH3 + Dicarboxylate  (cytosol)

198. Aminoacyl-tRNA aminoacylhydrolase, EC 3.1.1.29
   H2O + N-Substituted aminoacyl-tRNA → H+ + tRNA + N-Substituted amino acid  (cytosol)

199. 2'-Deoxyribonucleoside triphosphate:oxydized-thioredoxin, EC 1.17.4.2
   Ribonucleoside triphosphate + trdrd → H2O + 2'-Deoxyribonucleoside triphosphate + trdox  (cytosol)

200. Biotin:apo-[acetyl-CoA:carbondioxide ligase (ADP-forming)] ligase, EC 6.3.4.15
   ATP + H+ + BIOT + Apo-[acetyl-CoA carboxylase] → PPi + AMP + Holo-[acetyl-CoA carboxylase]  (cytosol)

201. Formate acetyltransferase-glycine, EC 1.97.1.4
   S-Adenosyl-L-methionine + Dihydroflavodoxin + [Formate C-acetyltransferase]-glycine ⇌ L-Methionine + 5'-Deoxyadenosine + Flavodoxin semiquinone + [Formate C-acetyltransferase]-glycin-2-yl radical  (cytosol)

202. Cyanoglycoside glucohydrolase, EC 3.2.1.21
   H2O + Cyanoglycoside → D-Glucose + Cyanohydrin  (cytosol)

203. Amylomaltase (maltohexaose), EC 2.4.1.25
   Maltose + Maltohexaose ⇌ D-Glucose + Maltoheptaose  (cytosol)

204. beta-glucosidase (methyl-alpha-D-glucoside), EC 3.2.1.21
   H2O + alpha-Methyl-D-glucoside ⇌ D-Glucose + Methanol  (cytosol)

205. beta-glucosidase, EC 3.2.1.21
   H2O + beta-Methylglucoside ⇌ D-Glucose + Methanol  (cytosol)

206. rxn06889, EC 1.1.1.1
   cis-3-Chloro-2-propene-1-ol → 2 H+ + cis-3-Chloroallyl aldehyde  (cytosol)

207. Formyl-L-methionyl peptide amidohydrolase, EC 3.5.1.88
   H2O + Formyl-L-methionyl peptide ⇌ Formate + H+ + Methionyl peptide  (cytosol)

208. rxn07056, EC 3.5.1.1, 3.5.1.2, 3.5.1.3, 3.5.1.4, 3.5.1.5, 3.5.1.6, 3.5.1.12, 3.5.1.19, 3.5.1.20, 3.5.1.29, 3.5.1.30, 3.5.1.35, 3.5.1.38, 3.5.1.42, 3.5.1.43, 3.5.1.44
   H2O + Amide → NH3 + Carboxylic acid  (cytosol)

209. alpha-D-glucuronate:N-acetyl-beta-D-galactosaminyl-(1->4)-beta-D-, EC 2.4.1.226
   UDPglucuronate + N-Acetyl-beta-D-galactosaminyl-(1->4)-beta-D- glucuronosylproteoglycan ⇌ UDP + beta-D-Glucuronosyl-(1->3)-N-acetyl-beta-D-galactosaminyl-(1->4)- beta-D-glucuronosylproteoglycan  (cytosol)

210. 3-oxoacyl-[acyl-carrier-protein] reductase (n-C12:1), EC 1.1.1.100
   NADPH + H+ + 3-oxo-cis-dodec-5-enoyl-[acyl-carrier protein] → NADP + (R)-3-hydroxy-cis-dodec-5-enoyl-[acyl-carrier protein]  (cytosol)

211. 3-oxoacyl-[acyl-carrier-protein] reductase (n-C14:1), EC 1.1.1.100
   NADPH + H+ + 3-oxo-cis-myristol-7-eoyl-[acyl-carrier protein] → NADP + (R)-3-hydroxy-cis-myristol-7-eoyl-[acyl-carrier protein]  (cytosol)

212. 3-oxoacyl-[acyl-carrier-protein] reductase (n-C16:1), EC 1.1.1.100
   NADPH + H+ + 3-oxo-cis-palm-9-eoyl-[acyl-carrier protein] → NADP + (R)-3-hydroxy-cis-palm-9-eoyl-[acyl-carrier protein]  (cytosol)

213. 3-oxoacyl-[acyl-carrier-protein] reductase (n-C18:0), EC 1.1.1.100
   NADPH + H+ + 3-Oxooctadecanoyl-[acyl-carrier protein] → NADP + R-3-Hydroxyoctadecanoyl-acyl-carrierprotein-  (cytosol)

214. 3-oxoacyl-[acyl-carrier-protein] reductase (n-C18:1), EC 1.1.1.100
   NADPH + H+ + 3-oxo-cis-vacc-11-enoyl-[acyl-carrier protein] → NADP + (R)-3-hydroxy-cis-vacc-11-enoyl-[acyl-carrier protein]  (cytosol)

215. 3-oxoacyl-[acyl-carrier-protein] reductase (n-C4:0), EC 1.1.1.100
   NADPH + H+ + Acetoacetyl-ACP → NADP + (R)-3-Hydroxyacyl-[acyl-carrier protein]  (cytosol)

216. 4-amino-2-methyl-5-phosphomethylpyrimidine synthetase
   H2O + NAD + AIR → NADH + 2 Formate + 4 H+ + 4-Amino-5-phosphomethyl-2-methylpyrimidine  (cytosol)

217. diacylglycerol kinase (n-C12:0), EC 2.7.1.107
   ATP + 1,2-Diacyl-sn-glycerol didodecanoyl → ADP + 1,2-didodecanoyl-sn-glycerol 3-phosphate  (cytosol)

218. diacylglycerol kinase (n-C14:0), EC 2.7.1.107
   ATP + 1,2-Diacyl-sn-glycerol ditetradecanoyl → ADP + 1,2-ditetradecanoyl-sn-glycerol 3-phosphate  (cytosol)

219. diacylglycerol kinase (n-C14:1), EC 2.7.1.107
   ATP + 1,2-Diacyl-sn-glycerol ditetradec-7-enoyl → ADP + 1,2-ditetradec-7-enoyl-sn-glycerol 3-phosphate  (cytosol)

220. diacylglycerol kinase (n-C16:0), EC 2.7.1.107
   ATP + 1,2-Diacyl-sn-glycerol dihexadecanoyl → ADP + 1,2-dihexadecanoyl-sn-glycerol 3-phosphate  (cytosol)

221. diacylglycerol kinase (n-C16:1), EC 2.7.1.107
   ATP + 1,2-Diacyl-sn-glycerol dihexadec-9-enoyl → ADP + 1,2-dihexadec-9-enoyl-sn-glycerol 3-phosphate  (cytosol)

222. diacylglycerol kinase (n-C18:0), EC 2.7.1.107
   ATP + 1,2-Diacyl-sn-glycerol dioctadecanoyl → ADP + 1,2-dioctadecanoyl-sn-glycerol 3-phosphate  (cytosol)

223. diacylglycerol kinase (n-C18:1), EC 2.7.1.107
   ATP + 1,2-Diacyl-sn-glycerol dioctadec-11-enoyl → ADP + 1,2-dioctadec-11-enoyl-sn-glycerol 3-phosphate  (cytosol)

224. enoyl-[acyl-carrier-protein] reductase (NADH) (n-C12:1), EC 1.3.1.9
   NADH + H+ + trans-3-cis-5-dodecenoyl-[acyl-carrier protein] → NAD + cis-dodec-5-enoyl-[acyl-carrier protein]  (cytosol)

225. enoyl-[acyl-carrier-protein] reductase (NADH) (n-C14:1), EC 1.3.1.9
   NADH + H+ + trans-3-cis-7-myristoleoyl-[acyl-carrier protein] → NAD + Tetradecenoyl-ACP  (cytosol)

226. enoyl-[acyl-carrier-protein] reductase (NADH) (n-C16:1), EC 1.3.1.9
   NADH + H+ + trans-3-cis-9-palmitoleoyl-[acyl-carrier protein] → NAD + Hexadecenoyl-ACP  (cytosol)

227. enoyl-[acyl-carrier-protein] reductase (NADH) (n-C18:0), EC 1.3.1.9
   NADH + H+ + trans-octadec-2-enoyl-[acyl-carrier protein] → NAD + Octadecanoyl-ACP  (cytosol)

228. enoyl-[acyl-carrier-protein] reductase (NADH) (n-C18:1), EC 1.3.1.9
   NADH + H+ + trans-3-cis-11-vacceoyl-[acyl-carrier protein] → NAD + Octadecenoyl-ACP  (cytosol)

229. Glycerophosphodiester phosphodiesterase (Glycerophosphoserine), EC 3.1.4.46
   H2O + Glycerophosphoserine → L-Serine + Glycerol-3-phosphate  (cytosol)

230. 3-ketoacyl-CoA thiolase, EC 2.3.1.16
   CoA + 3-Oxostearoyl-CoA → Acetyl-CoA + Palmitoyl-CoA  (cytosol)

231. L-Lactate dehydrogenase (ubiquinone), EC 1.1.2.3
   L-Lactate + Ubiquinone-8 → Pyruvate + Ubiquinol-8  (cytosol)

232. L-Lactate dehydrogenase (menaquinone), EC 1.1.2.3
   L-Lactate + Menaquinone 8 → Pyruvate + Menaquinol 8  (cytosol)

233. Lysophospholipase L1 (2-acylglycerophosphoethanolamine, n-C12:0) (periplasm), EC 3.1.1.5
   H2O + 1-Acyl-sn-glycero-3-phosphoethanolamine dodecanoyl → H+ + Glycerophosphoethanolamine + ddca  (cytosol)

234. Lysophospholipase L1 (2-acylglycerophosphoethanolamine, n-C14:0) (periplasm), EC 3.1.1.5
   H2O + 1-Acyl-sn-glycero-3-phosphoethanolamine tetradecanoyl → H+ + Glycerophosphoethanolamine + Myristic acid  (cytosol)

235. Lysophospholipase L1 (2-acylglycerophosphoethanolamine, n-C14:1) (periplasm), EC 3.1.1.5
   H2O + 1-Acyl-sn-glycero-3-phosphoethanolamine tetradec-7-enoyl → H+ + Glycerophosphoethanolamine + tetradecenoate  (cytosol)

236. Lysophospholipase L1 (2-acylglycerophosphoethanolamine, n-C16:0) (periplasm), EC 3.1.1.5
   H2O + 1-Acyl-sn-glycero-3-phosphoethanolamine hexadecanoyl → H+ + Palmitate + Glycerophosphoethanolamine  (cytosol)

237. Lysophospholipase L1 (2-acylglycerophosphoethanolamine, n-C16:1) (periplasm), EC 3.1.1.5
   H2O + 1-Acyl-sn-glycero-3-phosphoethanolamine hexadec-9-enoyl → H+ + Glycerophosphoethanolamine + hexadecenoate  (cytosol)

238. Lysophospholipase L1 (2-acylglycerophosphoethanolamine, n-C18:0) (periplasm), EC 3.1.1.5
   H2O + H+ + L-2-Lysophosphatidylethanolamine → Glycerophosphoethanolamine + ocdca  (cytosol)

239. Lysophospholipase L1 (2-acylglycerophosphoethanolamine, n-C18:1) (periplasm), EC 3.1.1.5
   H2O + L-2-Lysophosphatidylethanolamine → H+ + Glycerophosphoethanolamine + octadecenoate  (cytosol)

240. Lysophospholipase L1 (2-acylglycerophosphoglycerol, n-C12:0) (periplasm), EC 3.1.1.5
   H2O + 1-Acyl-sn-glycero-3-phosphoglycerol dodecanoyl → H+ + ddca + Glycerophosphoglycerol  (cytosol)

241. Glycerophosphodiester phosphodiesterase (Glycerophosphoglycerol), EC 3.1.4.46
   H2O + Glycerophosphoglycerol → Glycerol-3-phosphate + Glycerol  (cytosol)

242. Lysophospholipase L1 (2-acylglycerophosphoglycerol, n-C14:0) (periplasm), EC 3.1.1.5
   H2O + 1-Acyl-sn-glycero-3-phosphoglycerol tetradecanoyl → H+ + Glycerophosphoglycerol + Myristic acid  (cytosol)

243. Lysophospholipase L1 (2-acylglycerophosphoglycerol, n-C14:1) (periplasm), EC 3.1.1.5
   H2O + 1-Acyl-sn-glycero-3-phosphoglycerol tetradec-7-enoyl → H+ + Glycerophosphoglycerol + tetradecenoate  (cytosol)

244. Lysophospholipase L1 (2-acylglycerophosphoglycerol, n-C16:0) (periplasm), EC 3.1.1.5
   H2O + 1-Acyl-sn-glycero-3-phosphoglycerol hexadecanoyl → H+ + Palmitate + Glycerophosphoglycerol  (cytosol)

245. Lysophospholipase L1 (2-acylglycerophosphoglycerol, n-C16:1) (periplasm), EC 3.1.1.5
   H2O + 1-Acyl-sn-glycero-3-phosphoglycerol hexadec-9-enoyl → H+ + Glycerophosphoglycerol + hexadecenoate  (cytosol)

246. Lysophospholipase L1 (2-acylglycerophosphoglycerol, n-C18:0) (periplasm), EC 3.1.1.5
   H2O + 1-Acyl-sn-glycero-3-phosphoglycerol octadecanoyl → H+ + ocdca + Glycerophosphoglycerol  (cytosol)

247. Lysophospholipase L1 (2-acylglycerophosphoglycerol, n-C18:1) (periplasm), EC 3.1.1.5
   H2O + 1-Acyl-sn-glycero-3-phosphoglycerol octadec-11-enoyl → H+ + Glycerophosphoglycerol + octadecenoate  (cytosol)

248. Lysophospholipase L2 (2-acylglycerophosphotidate, n-C12:0), EC 3.1.1.5
   H2O + 2-dodecanoyl-sn-glycerol 3-phosphate → H+ + Glycerol-3-phosphate + ddca  (cytosol)

249. Lysophospholipase L2 (2-acylglycerophosphotidate, n-C14:0), EC 3.1.1.5
   H2O + 2-tetradecanoyl-sn-glycerol 3-phosphate → H+ + Glycerol-3-phosphate + Myristic acid  (cytosol)

250. Lysophospholipase L2 (2-acylglycerophosphotidate, n-C14:1), EC 3.1.1.5
   H2O + 2-tetradec-7-enoyl-sn-glycerol 3-phosphate → H+ + Glycerol-3-phosphate + tetradecenoate  (cytosol)

251. Lysophospholipase L2 (2-acylglycerophosphotidate, n-C16:0), EC 3.1.1.5
   H2O + 2-hexadecanoyl-sn-glycerol 3-phosphate → H+ + Glycerol-3-phosphate + Palmitate  (cytosol)

252. Lysophospholipase L2 (2-acylglycerophosphotidate, n-C16:1), EC 3.1.1.5
   H2O + 2-hexadec-9-enoyl-sn-glycerol 3-phosphate → H+ + Glycerol-3-phosphate + hexadecenoate  (cytosol)

253. Lysophospholipase L2 (2-acylglycerophosphotidate, n-C18:0), EC 3.1.1.5
   H2O + 2-octadecanoyl-sn-glycerol 3-phosphate → H+ + Glycerol-3-phosphate + ocdca  (cytosol)

254. Lysophospholipase L2 (2-acylglycerophosphotidate, n-C18:1), EC 3.1.1.5
   H2O + 2-octadec-11-enoyl-sn-glycerol 3-phosphate → H+ + Glycerol-3-phosphate + octadecenoate  (cytosol)

255. Lysophospholipase L2 (2-acylglycerophosphoethanolamine, n-C12:0), EC 3.1.1.5
   H2O + 2-Acyl-sn-glycero-3-phosphoethanolamine dodecanoyl → H+ + Glycerophosphoethanolamine + ddca  (cytosol)

256. Lysophospholipase L2 (2-acylglycerophosphoethanolamine, n-C14:0), EC 3.1.1.5
   H2O + 2-Acyl-sn-glycero-3-phosphoethanolamine tetradecanoyl → H+ + Glycerophosphoethanolamine + Myristic acid  (cytosol)

257. Lysophospholipase L2 (2-acylglycerophosphoethanolamine, n-C14:1), EC 3.1.1.5
   H2O + 2-Acyl-sn-glycero-3-phosphoethanolamine tetradec-7-enoyl → H+ + Glycerophosphoethanolamine + tetradecenoate  (cytosol)

258. Lysophospholipase L2 (2-acylglycerophosphoethanolamine, n-C16:0), EC 3.1.1.5
   H2O + 2-Acyl-sn-glycero-3-phosphoethanolamine (n-C16:0) → H+ + Palmitate + Glycerophosphoethanolamine  (cytosol)

259. Lysophospholipase L2 (2-acylglycerophosphoethanolamine, n-C16:1), EC 3.1.1.5
   H2O + 2-Acyl-sn-glycero-3-phosphoethanolamine hexadec-9-enoyl → H+ + Glycerophosphoethanolamine + hexadecenoate  (cytosol)

260. Lysophospholipase L2 (2-acylglycerophosphoethanolamine, n-C18:0), EC 3.1.1.5
   H2O + 2-Acyl-sn-glycero-3-phosphoethanolamine (n-C18:0) → H+ + Glycerophosphoethanolamine + ocdca  (cytosol)

261. Lysophospholipase L2 (2-acylglycerophosphoethanolamine, n-C18:1), EC 3.1.1.5
   H2O + 2-Acyl-sn-glycero-3-phosphoethanolamine octadec-11-enoyl → H+ + Glycerophosphoethanolamine + octadecenoate  (cytosol)

262. Lysophospholipase L2 (2-acylglycerophosphoglycerol, n-C12:0), EC 3.1.1.5
   H2O + 2-Acyl-sn-glycero-3-phosphoglycerol dodecanoyl → H+ + ddca + Glycerophosphoglycerol  (cytosol)

263. Lysophospholipase L2 (2-acylglycerophosphoglycerol, n-C14:0), EC 3.1.1.5
   H2O + 2-Acyl-sn-glycero-3-phosphoglycerol tetradecanoyl → H+ + Glycerophosphoglycerol + Myristic acid  (cytosol)

264. Lysophospholipase L2 (2-acylglycerophosphoglycerol, n-C14:1), EC 3.1.1.5
   H2O + 2-Acyl-sn-glycero-3-phosphoglycerol tetradec-7-enoyl → H+ + Glycerophosphoglycerol + tetradecenoate  (cytosol)

265. Lysophospholipase L2 (2-acylglycerophosphoglycerol, n-C16:0), EC 3.1.1.5
   H2O + 2-Acyl-sn-glycero-3-phosphoglycerol hexadecanoyl → H+ + Palmitate + Glycerophosphoglycerol  (cytosol)

266. Lysophospholipase L2 (2-acylglycerophosphoglycerol, n-C16:1), EC 3.1.1.5
   H2O + 2-Acyl-sn-glycero-3-phosphoglycerol hexadec-9-enoyl → H+ + Glycerophosphoglycerol + hexadecenoate  (cytosol)

267. Lysophospholipase L2 (2-acylglycerophosphoglycerol, n-C18:0), EC 3.1.1.5
   H2O + 2-Acyl-sn-glycero-3-phosphoglycerol octadecanoyl → H+ + ocdca + Glycerophosphoglycerol  (cytosol)

268. Lysophospholipase L2 (2-acylglycerophosphoglycerol, n-C18:1), EC 3.1.1.5
   H2O + 2-Acyl-sn-glycero-3-phosphoglycerol octadec-11-enoyl → H+ + Glycerophosphoglycerol + octadecenoate  (cytosol)

269. Lysyl-tRNA synthetase, EC 6.1.1.6
   ATP + L-Lysine + H+ + tRNA(Lys) → PPi + AMP + L-Lysine-tRNA (Lys)  (cytosol)

270. murein L,D-carboxypeptidase (murein5px4p) (periplasm), EC 3.4.17.13
   H2O + two disacharide linked murein units, pentapeptide crosslinked tetrapeptide (A2pm->D-ala) (middle of chain) ⇌ Ala-Ala + two disacharide linked murein units, tripeptide crosslinked tetrapeptide (A2pm->D-ala) (middle of chain)  (cytosol)

271. murein L,D-carboxypeptidase (murein5p5p) (periplasm), EC 3.4.17.13
   H2O + two linked disacharide pentapeptide murein units (uncrosslinked, middle of chain) ⇌ Ala-Ala + two linked disacharide pentapeptide and tripeptide murein units (uncrosslinked, middle of chain)  (cytosol)

272. murein L,D-carboxypeptidase (murein5px3p) (periplasm), EC 3.4.17.13
   H2O + two disacharide linked murein units, pentapeptide corsslinked tripeptide (A2pm->A2pm) (middle of chain) ⇌ Ala-Ala + two disacharide linked murein units, tripeptide crosslinked tripeptide (A2pm->A2pm) (middle of chain)  (cytosol)

273. Nucleoside triphosphate tripolyhydrolase, EC 3.1.5.1
   H2O + GTP → H+ + Guanosine + Triphosphate  (cytosol)

274. polyphosphate kinase, EC 2.7.4.1
   ATP + Phosphate + H+ ⇌ ADP + PPi  (cytosol)

275. 1,4-alpha-glucan branching enzyme, EC 2.4.1.18
   Amylose ⇌ Glycogen  (cytosol)

276. cpd00155 phosphorylase, EC 2.4.1.1
   Phosphate + H+ + Glycogen ⇌ Glucose-1-phosphate + glycogen(n-1)  (cytosol)

277. glycogen phosphorylase, EC 2.4.1.1
   Phosphate + H+ + branching glycogen ⇌ Glucose-1-phosphate + glycogen(n-1)branch  (cytosol)

278. glycogen synthase (ADPGlc), EC 2.4.1.21
   ADPglucose + glycogen(n-1) ⇌ ADP + Glycogen  (cytosol)

279. 1,4-alpha-glucan branching enzyme (glycogen -> bglycogen), EC 2.4.1.18
   Glycogen ⇌ branching glycogen  (cytosol)

280. glutamate-5-semialdehyde dehydrogenase, EC 1.2.1.41
   NADH + L-Glutamyl 5-phosphate ⇌ NAD + Phosphate + L-Glutamate5-semialdehyde  (cytosol)

281. acetyl-CoA acyltransferase (tetracosanoyl-CoA), peroxisomal, EC 2.3.1.16
   CoA + 3-Oxohexacosyl-CoA → Acetyl-CoA + Lignoceroyl-CoA  (cytosol)

282. cytosine 5-methyltransferase, EC 2.1.1.37
   S-Adenosyl-L-methionine + Cytosine → S-Adenosyl-homocysteine + H+ + 5-Methylcytosine  (cytosol)

283. dihydroxy-acid dehydratase (2,3-dihydroxy-3-methylpentanoate), EC 4.2.1.9
   2,3-Dihydroxy-3-methylvalerate → H2O + (R)-2-Oxo-3-methylpentanoate  (cytosol)

284. alpha-amylase, EC 3.2.1.1
   Starch ⇌ Dextrin  (cytosol)

285. dCMP deaminase (CMP), EC 3.5.4.12
   H2O + CMP + H+ → NH3 + UMP  (cytosol)

286. NAD kinase (dTTP), EC 2.7.1.23
   NAD + TTP → NADP + dTDP  (cytosol)

287. cob(I)alamin adenosyltransferase, EC 2.5.1.17
   H2O + ATP + Cbl ⇌ Phosphate + PPi + Calomide  (cytosol)

288. Phosphatidylglycerol phosphate phosphatase (Ecoli), EC 3.1.3.27
   H2O + Phosphatidylglycerophosphate → Phosphate + H+ + Phospatidylglycerol (Ecoli)  (cytosol)

289. CDP-glycerol:poly(glycerophosphate) glycerophosphotransferase, EC 2.7.8.12
   45 CDPglycerol + N-Acetyl-beta-D-mannosaminyl-1,4-N-acetyl-D- glucosaminyldiphosphoundecaprenol → 45 CMP + Prenol-45n teichoic acid  (cytosol)

290. isoheptadecanoyl-Diacylglycerol kinase, EC 2.7.1.107
   ATP + 1,2-Diisoheptadecanoyl-sn-glycerol → ADP + 1,2-diisoheptadecanoyl-sn-glycerol 3-phosphate  (cytosol)

291. anteisoheptadecanoyl-Diacylglycerol kinase, EC 2.7.1.107
   ATP + 1,2-Dianteisoheptadecanoyl-sn-glycerol → ADP + 1,2-dianteisoheptadecanoyl-sn-glycerol 3-phosphate  (cytosol)

292. isotetradecanoyl-Diacylglycerol kinase, EC 2.7.1.107
   ATP + 1,2-Diisotetradecanoyl-sn-glycerol → ADP + 1,2-diisotetradecanoyl-sn-glycerol 3-phosphate  (cytosol)

293. isopentadecanoyl-Diacylglycerol kinase, EC 2.7.1.107
   ATP + 1,2-Diisopentadecanoyl-sn-glycerol → ADP + 1,2-diisopentadecanoyl-sn-glycerol 3-phosphate  (cytosol)

294. anteisopentadecanoyl-Diacylglycerol kinase, EC 2.7.1.107
   ATP + 1,2-Dianteisopentadecanoyl-sn-glycerol → ADP + 1,2-dianteisopentadecanoyl-sn-glycerol 3-phosphate  (cytosol)

295. isohexadecanoyl-Diacylglycerol kinase, EC 2.7.1.107
   ATP + 1,2-Diisohexadecanoyl-sn-glycerol → ADP + 1,2-diisohexadecanoyl-sn-glycerol 3-phosphate  (cytosol)

296. palmitoyl-lipoteichoic acid synthesis (n=24), linked, unsubstituted, EC 2.7.8.12
   24 CDPglycerol + Diglucosyl-1,2 dipalmitoylglycerol → 24 CMP + Palmitoyllipoteichoic acid (n=24), linked, unsubstituted  (cytosol)

297. myristoyl-lipoteichoic acid synthesis (n=24), linked, unsubstituted, EC 2.7.8.12
   24 CDPglycerol + Diglucosyl-1,2 dimyristoylglycerol → 24 CMP + Myristoyllipoteichoic acid (n=24), linked, unsubstituted  (cytosol)

298. stearoyl-lipoteichoic acid synthesis (n=24), linked, unsubstituted, EC 2.7.8.12
   24 CDPglycerol + Diglucosyl-1,2 distearoylglycerol → 24 CMP + Stearoyllipoteichoic acid (n=24), linked, unsubstituted  (cytosol)

299. isoheptadecanoyl-lipoteichoic acid synthesis (n=24), linked, unsubstituted, EC 2.7.8.12
   24 CDPglycerol + Diglucosyl-1,2 diisoheptadecanoylglycerol → 24 CMP + Isoheptadecanoyllipoteichoic acid (n=24), linked, unsubstituted  (cytosol)

300. anteisoheptadecanoyl-lipoteichoic acid synthesis (n=24), linked, unsubstituted, EC 2.7.8.12
   24 CDPglycerol + Diglucosyl-1,2 dianteisoheptadecanoylglycerol → 24 CMP + Anteisoheptadecanoyllipoteichoic acid (n=24), linked, unsubstituted  (cytosol)

301. isotetradecanoyl-lipoteichoic acid synthesis (n=24), linked, unsubstituted, EC 2.7.8.12
   24 CDPglycerol + Diglucosyl-1,2 diisotetradecanoylglycerol → 24 CMP + Isotetradecanoyllipoteichoic acid (n=24), linked, unsubstituted  (cytosol)

302. isopentadecanoyl-lipoteichoic acid synthesis (n=24), linked, unsubstituted, EC 2.7.8.12
   24 CDPglycerol + Diglucosyl-1,2 diisopentadecanoylglycerol → 24 CMP + Isopentadecanoyllipoteichoic acid (n=24), linked, unsubstituted  (cytosol)

303. anteisopentadecanoyl-lipoteichoic acid synthesis (n=24), linked, unsubstituted, EC 2.7.8.12
   24 CDPglycerol + Diglucosyl-1,2 dianteisopentadecanoylglycerol → 24 CMP + Anteisopentadecanoyllipoteichoic acid (n=24), linked, unsubstituted  (cytosol)

304. isohexadecanoyl-lipoteichoic acid synthesis (n=24), linked, unsubstituted, EC 2.7.8.12
   24 CDPglycerol + Diglucosyl-1,2 diisohexadecanoylglycerol → 24 CMP + Isohexadecanoyllipoteichoic acid (n=24), linked, unsubstituted  (cytosol)

305. 3-dehydroquinate dehydratase
   5-Dehydroquinate → H2O + 5-Dehydroshikimate  (cytosol)

306. Shikimate:NADP+ 5-oxidoreductase, EC 1.1.1.25
   NADPH + H+ + 5-Dehydroshikimate → NADP + Shikimate  (cytosol)

307. S-Adenosyl-L-methionine:tRNA (guanine-N7-)-methyltransferase, EC 2.1.1.33
   S-Adenosyl-L-methionine + tRNA guanine → S-Adenosyl-homocysteine + tRNA containing N7-methylguanine  (cytosol)

308. rxn11599, EC 3.5.2.6
   H2O + Penicillin G → H+ + Benzylpenicilloic acid  (cytosol)

309. ferrochelatase
   Fe2+ + Protoporphyrin ⇌ Heme + 2 H+  (cytosol)

310. 3-Hydroxybutyryl-CoA-hydratase
   H2O + Crotonyl-CoA ⇌ 3-Hydroxybutyryl-CoA  (cytosol)

311. 3-Hydroxybutyryl-CoA-reductase
   NAD + 3-Hydroxybutyryl-CoA ⇌ NADH + H+ + Acetoacetyl-CoA  (cytosol)

312. ferredoxin-NADP reductase, EC 1.18.1.2
   NADP + H+ + ferrodoxin (reduced form 4:2) ⇌ NADPH + ferrodoxin (oxidized form 4:2)  (cytosol)

313. D-lactate dehydrogenase, EC 1.1.2.4
   D-Lactate + Menaquinone 7 → Pyruvate + mql7  (cytosol)

314. D-lactate dehydrogenase, EC 1.1.2.4
   D-Lactate + methylmenaquinone 7 → Pyruvate + methymenaquinol 7  (cytosol)

315. L-Lactate dehydrogenase (menaquinone-7), EC 1.1.2.3
   L-Lactate + Menaquinone 7 → Pyruvate + mql7  (cytosol)

316. L-Lactate dehydrogenase (methylmenaquinone-7), EC 1.1.2.3
   L-Lactate + methylmenaquinone 7 → Pyruvate + methymenaquinol 7  (cytosol)

317. Spermidine dehydrogenase
   4-Aminobutanal + 1,3-Propanediamine + FADH2 → H2O + FAD + Spermidine  (cytosol)

318. Peptidoglycan subunit synthesis
   2 Undecaprenyl-diphospho-N-acetylmuramoyl--N-acetylglucosamine-L-ala-D-glu-meso-2-6-diaminopimeloyl-D-ala-D-ala → 2 H+ + 2 Bactoprenyl diphosphate + two linked disacharide pentapeptide murein units (uncrosslinked, middle of chain)  (cytosol)

319. [enzyme]-S-sulfanylcysteine:tRNA-uridine sulfurtransferase(ATP-hydrolysing), EC 2.8.1.4
   ATP + tRNA uridine + C15812 ⇌ PPi + AMP + C15811 + tRNA containing s2U  (cytosol)

320. 3-sulfolactate:NAD+ oxidoreductase, EC 1.1.1.272
   NADH + H+ + 3-Sulfopyruvate ⇌ NAD + 3-Sulfolactate  (cytosol)